# Starch and sucrose metabolism - Rhodococcus sp. 008
KEGG pathway rhod00500
Organism: Rhodococcus sp. 008 (Prokaryotes > Bacteria > Actinomycetota > Rhodococcus)
Projected from a reference pathway through KEGG orthologs, so not all of it need apply to this organism.
Class: Metabolism > Carbohydrate metabolism

Glycogen biosynthesis, glucose-1P => glycogen/starch (module M00854, complete in this genome):
Step 1: D-Glucose 1-phosphate => UDP-glucose. UTP + D-Glucose 1-phosphate <=> Diphosphate + UDP-glucose (R00289, EC 2.7.7.9). Catalysed by UTP--glucose-1-phosphate uridylyltransferase: AOT96_02160, AOT96_16980.
Step 2: UDP-glucose => Amylose. UDP-glucose + Amylose <=> UDP + Amylose (R00292, EC 2.4.1.11). Catalysed by glycogen synthase: AOT96_22580.
Step 3: From the substrate of step 1: D-Glucose 1-phosphate => ADP-glucose. ATP + D-Glucose 1-phosphate <=> Diphosphate + ADP-glucose (R00948, EC 2.7.7.27). Catalysed by glucose-1-phosphate adenylyltransferase: AOT96_00980.
Step 4: ADP-glucose => Amylose. Reaction R02421. No gene is listed for this step.
Step 5: Amylose <=> Starch (R02110, EC 2.4.1.18). Catalysed by 1,4-alpha-glucan branching enzyme: AOT96_29915; 1,4-alpha-glucan branching enzyme: AOT96_22585.

Trehalose biosynthesis, D-glucose-1P => trehalose (module M00565, partly present):
Step 1: D-Glucose 1-phosphate => ADP-glucose. Reaction R00948 (AOT96_00980), as in step 3 of module M00854.
Step 2: ADP-glucose => Amylose. Reaction R02421. No gene is listed for this step.
Step 3: Amylose => Starch. Reaction R02110 (AOT96_29915, AOT96_22585), as in step 5 of module M00854.
Step 4: Starch => Maltodextrin. Starch + n H2O <=> (n+1) Maltodextrin (R11261, EC 3.2.1.68). Catalysed by isoamylase: AOT96_22535, AOT96_27520.
Step 5: Maltodextrin <=> 1-alpha-D-[(1->4)-alpha-D-Glucosyl](n-1)-alpha-D-glucopyranoside (R01824, EC 5.4.99.15). Catalysed by (1->4)-alpha-D-glucan 1-alpha-D-glucosylmutase: AOT96_27525.
Step 6: 1-alpha-D-[(1->4)-alpha-D-Glucosyl](n-1)-alpha-D-glucopyranoside => alpha,alpha-Trehalose. 1-alpha-D-[(1->4)-alpha-D-Glucosyl](n-1)-alpha-D-glucopyranoside + H2O <=> alpha,alpha-Trehalose + Maltodextrin (R11256, EC 3.2.1.141). Catalysed by maltooligosyltrehalose trehalohydrolase: AOT96_27610.

Glycogen degradation, glycogen => glucose-6P (module M00855, partly present):
Step 1: Starch => D-Glucose 1-phosphate. Starch + Orthophosphate <=> Amylose + D-Glucose 1-phosphate (R02111, EC 2.4.1.1). Catalysed by glycogen phosphorylase: AOT96_29905.
Step 2: D-Glucose 1-phosphate <=> D-Glucose 6-phosphate (R08639, EC 5.4.2.2). Catalysed by phosphoglucomutase: AOT96_21730.

Further reactions:
* D-Glucose => D-Glucose 6-phosphate. ATP + D-Glucose <=> ADP + D-Glucose 6-phosphate (R00299, EC 2.7.1.2). Catalysed by glucokinase: AOT96_15115, AOT96_15860, AOT96_27890.
* alpha,alpha-Trehalose => D-Glucose. alpha,alpha-Trehalose + H2O <=> 2 D-Glucose (R00010, EC 3.2.1.28). Catalysed by alpha,alpha-trehalase: AOT96_28915.
* D-Glucose 6-phosphate <=> D-Fructose 6-phosphate (R00771, EC 5.3.1.9). Catalysed by glucose-6-phosphate isomerase: AOT96_02385.
* UDP-glucose + D-Glucose 6-phosphate => alpha,alpha'-Trehalose 6-phosphate. UDP-glucose + alpha-D-Glucose 6-phosphate <=> UDP + alpha,alpha'-Trehalose 6-phosphate (R02737, EC 2.4.1.15). Catalysed by trehalose 6-phosphate synthase: AOT96_15215, AOT96_16875.
* alpha,alpha'-Trehalose 6-phosphate => alpha,alpha-Trehalose. alpha,alpha'-Trehalose 6-phosphate + H2O <=> alpha,alpha-Trehalose + Orthophosphate (R02778, EC 3.1.3.12). Catalysed by trehalose 6-phosphate phosphatase: AOT96_24855.
* alpha,alpha-Trehalose => alpha,alpha'-Trehalose 6-phosphate. alpha,alpha-Trehalose + Protein N(pi)-phospho-L-histidine <=> alpha,alpha'-Trehalose 6-phosphate + Protein histidine (R02780, EC 2.7.1.201). Catalysed by sugar PTS system EIIA component: AOT96_30295.
* D-Glucose 1-phosphate + ADP-glucose => alpha-Maltose 1-phosphate. ADP-glucose + D-Glucose 1-phosphate <=> ADP + alpha-Maltose 1-phosphate (R11530, EC 2.4.1.342). Catalysed by alpha-maltose-1-phosphate synthase: AOT96_00985.
* alpha-Maltose 1-phosphate => Amylose. alpha-Maltose 1-phosphate + Amylose(n) <=> Orthophosphate + Amylose(n+2) (R09994, EC 2.4.99.16). Catalysed by starch synthase (maltosyl-transferring): AOT96_29910.
* Cellobiose => D-Glucose. Cellobiose + H2O <=> 2 D-Glucose (R00306, EC 3.2.1.21). Catalysed by beta-glucosidase: AOT96_29415; beta-glucosidase: AOT96_24625, AOT96_27195.
* Cellodextrin => Cellobiose + D-Glucose. Cellodextrin + (n-2) H2O <=> (n-2) D-Glucose + Cellobiose (R02887, EC 3.2.1.21). Catalysed by beta-glucosidase: AOT96_29415; beta-glucosidase: AOT96_24625, AOT96_27195.
* Maltose => D-Glucose. Maltose + H2O <=> 2 D-Glucose (R00028, EC 3.2.1.20). Catalysed by alpha-glucosidase: AOT96_29515.
* Maltose => Maltose 6'-phosphate. Protein N(pi)-phospho-L-histidine + Maltose <=> Protein histidine + Maltose 6'-phosphate (R04111, EC 2.7.1.208). Catalysed by sugar PTS system EIIA component: AOT96_30295.
* Sucrose => D-Glucose + D-Fructose. Sucrose + H2O <=> D-Fructose + D-Glucose (R00801, EC 3.2.1.20). Catalysed by alpha-glucosidase: AOT96_29515.
* D-Fructose => D-Fructose 6-phosphate. ATP + D-Fructose <=> ADP + D-Fructose 6-phosphate (R00760, EC 2.7.1.4). Catalysed by fructokinase: AOT96_28470.
* beta-D-Glucoside => D-Glucose. beta-D-Glucoside + H2O <=> D-Glucose + ROH (R03527, EC 3.2.1.21). Catalysed by beta-glucosidase: AOT96_29415; beta-glucosidase: AOT96_24625, AOT96_27195.

Modules complete in this genome:
* Glycogen biosynthesis, glucose-1P => glycogen/starch (M00854)
